One subsystem of EMBL GEMs Niveispirillum irakense DSM 11586, a genome-scale metabolic model of Niveispirillum irakense DSM 11586: 10 reactions and 23 genes.
The model file names no subsystems; reactions are grouped by the subsystem or pathway that their identifiers have in BiGG, VMH, KEGG or MetaCyc, so a group may be only a fragment of its pathway.

- Cys-Gly + H2O → L-Cysteine + Glycine in the cytosol. Alanyl aminopeptidase (cys-gly) (EC 3.4.13.18), encoded by WP_029013008.1 or WP_029013860.1 or WP_029014832.1.
- L-Cysteine + H2O → Hydrogen sulfide + Ammonium + Pyruvate in the cytosol. Cysteine Desulfhydrase (EC 4.4.1.8), encoded by WP_029014427.1 or WP_084437964.1.
- O-Acetyl-L-serine + Hydrogen sulfide → Acetate + L-Cysteine + H+ in the cytosol. Cysteine synthase (EC 2.5.1.65), encoded by WP_029011774.1 or WP_029011822.1 or WP_029012486.1 or WP_029014638.1.
- ATP + GTP + H2O + Sulfate → Adenosine 5'-phosphosulfate + GDP + Phosphate + Diphosphate in the cytosol. Sulfate adenyltransferase (EC 2.7.7.4), encoded by WP_029011721.1 or (WP_029012744.1 and WP_029014171.1).
- Adenosine 5'-phosphosulfate + ATP → ADP + H+ + 3'-Phosphoadenylyl sulfate in the cytosol. Adenylyl-sulfate kinase (EC 2.7.1.25), no gene assigned.
- 3'-Phosphoadenylyl sulfate + Reduced thioredoxin → 2 H+ + Adenosine 3',5'-bisphosphate + Sulfite + Oxidized thioredoxin in the cytosol. Phosphoadenylyl-sulfate reductase (thioredoxin) (EC 1.8.4.8), encoded by WP_029012757.1 or WP_029013856.1 or WP_035706064.1.
- H2O + Adenosine 3',5'-bisphosphate → AMP + Phosphate in the cytosol. 3',5'-bisphosphate nucleotidase (EC 3.1.3.7), encoded by WP_029011998.1 or WP_029014421.1.
- Glutaredoxin (reduced) + 3'-Phosphoadenylyl sulfate → Glutaredoxin (oxidized) + 2 H+ + Adenosine 3',5'-bisphosphate + Sulfite in the cytosol. Phosphoadenylyl-sulfate reductase (glutaredoxin) (EC 1.8.4.8), encoded by WP_029012541.1 or WP_029013544.1.
- Acetyl-CoA + L-Serine ⇌ O-Acetyl-L-serine + CoA in the cytosol. Serine O-acetyltransferase (EC 2.3.1.30), encoded by WP_029012591.1 or WP_051330438.1 or WP_084437579.1.
- O-Acetyl-L-serine + Thiosulfate → Acetate + S-Sulfo-L-cysteine in the cytosol. O-acetyl-L-serine sulfhydrylase (EC 2.5.1.47), encoded by WP_035707431.1.

Genes: WP_029013008.1, WP_029013860.1, WP_029014832.1, WP_029011998.1, WP_029014421.1, WP_029014427.1, WP_084437964.1, WP_029011774.1, WP_029011822.1, WP_029012486.1, WP_029014638.1, WP_029012757.1, WP_029013856.1, WP_035706064.1, WP_029012541.1, WP_029013544.1, WP_029011721.1, WP_029012744.1, WP_029014171.1, WP_029012591.1, WP_051330438.1, WP_084437579.1, WP_035707431.1

Subsystem: Cysteine Metabolism